Aliivibrio_finisterrensis_MAG_02__testmultiplegenomes_RAST_fbamodel_SEED_model (TheMEMOLab/SalmonMicrobialGenomeAtlas_SMGA): Fatty Acid Degradation
Organism: Aliivibrio finisterrensis
9 reactions and 7 genes.
The model file names no subsystems; reactions are grouped by the subsystem or pathway that their identifiers have in BiGG, VMH, KEGG or MetaCyc, so a group may be only a fragment of its pathway.

- 2 Acetyl-CoA => CoA + Acetoacetyl-CoA in the cytosol_0. Acetyl-CoA:acetyl-CoA C-acetyltransferase (EC 2.3.1.9), encoded by Aliivibrio_finisterrensis_MAG_02__testmultiplegenomes.RAST.CDS.231 or Aliivibrio_finisterrensis_MAG_02__testmultiplegenomes.RAST.CDS.2164 or Aliivibrio_finisterrensis_MAG_02__testmultiplegenomes.RAST.CDS.3242.
- NAD + (S)-3-Hydroxybutyryl-CoA <=> NADH + H+ + Acetoacetyl-CoA in the cytosol_0. (S)-3-Hydroxybutanoyl-CoA:NAD+ oxidoreductase (EC 1.1.1.211, 1.1.1.35), encoded by (Aliivibrio_finisterrensis_MAG_02__testmultiplegenomes.RAST.CDS.3243 or Aliivibrio_finisterrensis_MAG_02__testmultiplegenomes.RAST.CDS.2165) or (Aliivibrio_finisterrensis_MAG_02__testmultiplegenomes.RAST.CDS.2768 or Aliivibrio_finisterrensis_MAG_02__testmultiplegenomes.RAST.CDS.2165 or Aliivibrio_finisterrensis_MAG_02__testmultiplegenomes.RAST.CDS.3243).
- (S)-3-Hydroxybutyryl-CoA => H2O + Crotonyl-CoA in the cytosol_0. (S)-3-Hydroxybutanoyl-CoA hydro-lyase (EC 4.2.1.-, 4.2.1.17, 4.2.1.55), encoded by Aliivibrio_finisterrensis_MAG_02__testmultiplegenomes.RAST.CDS.2768 or Aliivibrio_finisterrensis_MAG_02__testmultiplegenomes.RAST.CDS.2165 or Aliivibrio_finisterrensis_MAG_02__testmultiplegenomes.RAST.CDS.3243.
- FAD + H+ + Octanoyl-CoA <=> FADH2 + (2E)-Octenoyl-CoA in the cytosol_0. Octanoyl-CoA:oxygen 2-oxidoreductase (EC 1.3.3.6, 1.3.99.-, 1.3.99.13), encoded by Aliivibrio_finisterrensis_MAG_02__testmultiplegenomes.RAST.CDS.3337.
- FAD + H+ + Decanoyl-CoA <=> FADH2 + (2E)-Decenoyl-CoA in the cytosol_0. Decanoyl-CoA:(acceptor) 2,3-oxidoreductase (EC 1.3.3.6, 1.3.99.-, 1.3.99.13), encoded by Aliivibrio_finisterrensis_MAG_02__testmultiplegenomes.RAST.CDS.3337.
- FAD + H+ + Myristoyl-CoA <=> FADH2 + (2E)-Tetradecenoyl-CoA in the cytosol_0. Tetradecanoyl-CoA:(acceptor) 2,3-oxidoreductase (EC 1.3.3.6, 1.3.99.-, 1.3.99.13), encoded by Aliivibrio_finisterrensis_MAG_02__testmultiplegenomes.RAST.CDS.3337.
- (S)-3-Hydroxybutyryl-CoA <=> (R)-3-Hydroxybutanoyl-CoA in the cytosol_0. (S)-3-Hydroxybutanoyl-CoA 3-epimerase (EC 5.1.2.3), encoded by Aliivibrio_finisterrensis_MAG_02__testmultiplegenomes.RAST.CDS.2165 or Aliivibrio_finisterrensis_MAG_02__testmultiplegenomes.RAST.CDS.3243.
- FAD + H+ + Palmitoyl-CoA <=> FADH2 + (2E)-Hexadecenoyl-CoA in the cytosol_0. Palmitoyl-CoA:oxygen 2-oxidoreductase (EC 1.3.3.6, 1.3.8.9, 1.3.99.-), encoded by Aliivibrio_finisterrensis_MAG_02__testmultiplegenomes.RAST.CDS.3337.
- FAD + H+ + Hexanoyl-CoA <=> FADH2 + (2E)-Hexenoyl-CoA in the cytosol_0. Hexanoyl-CoA:(acceptor) 2,3-oxidoreductase (EC 1.3.3.6, 1.3.8.1, 1.3.99.-), encoded by Aliivibrio_finisterrensis_MAG_02__testmultiplegenomes.RAST.CDS.3337.